Organism: Paenibacillus swuensis. Proteins placed by automatic annotation (unreviewed entries).

Member: cytochrome-c oxidase (EC 7.1.1.9). Genes: SY83_03665 (A0A172TP08)
  4 Fe(II)-[cytochrome c] + O2 + 8 H(+)(in) = 4 Fe(III)-[cytochrome c] + 2 H2O + 4 H(+)(out) [RHEA:11436]

Pathway: oxidative phosphorylation (energy metabolism) in Paenibacillus swuensis.
